L-leucine biosynthesis in Flavobacterium restrictum

Class: Amino-acid biosynthesis. Proteins placed by automatic annotation (unreviewed entries).

Sub-pathway: L-leucine from 3-methyl-2-oxobutanoate
Step 2 of 4: 3-isopropylmalate dehydratase (EC 4.2.1.33). Genes: leuC (FNW21_13560, A0A553DUB7), leuD (FNW21_13565, A0A553DUE3)
  (2R,3S)-3-isopropylmalate = (2S)-2-isopropylmalate [RHEA:32287]
Step 3 of 4: 3-isopropylmalate dehydrogenase (EC 1.1.1.85). Genes: leuB (FNW21_13590, A0A553DU85), leuB (FNW21_00925, A0A553ED12)
  (2R,3S)-3-isopropylmalate + NAD(+) = 4-methyl-2-oxopentanoate + CO2 + NADH [RHEA:32271]
